# Glycerophospholipid metabolism - Thermoanaerobacter mathranii
KEGG pathway tmt00564
Organism: Thermoanaerobacter mathranii (Prokaryotes > Bacteria > Clostridia > Thermoanaerobacter)
Derived from the reference map by orthology, which does not show that the pathway is active here.
Class: Metabolism > Lipid metabolism

[Reactions]
* Phosphatidate => CDP-diacylglycerol. CTP + Phosphatidate <=> Diphosphate + CDP-diacylglycerol (R01799, EC 2.7.7.41). Catalysed by phosphatidate cytidylyltransferase: Tmath_1248.
* 1,2-Diacyl-sn-glycerol => Phosphatidate. ATP + 1,2-Diacyl-sn-glycerol <=> ADP + Phosphatidate (R02240, EC 2.7.1.107). Catalysed by diacylglycerol kinase (ATP): Tmath_0964.
* sn-Glycerol 3-phosphate <=> Glycerone phosphate. sn-Glycerol 3-phosphate + NAD+ <=> Glycerone phosphate + NADH + H+ (R00842, EC 1.1.1.94). Catalysed by glycerol-3-phosphate dehydrogenase (NAD(P)+): Tmath_1445.
* 1-Acyl-sn-glycerol 3-phosphate => Phosphatidate. Phosphatidate + CoA <=> 1-Acyl-sn-glycerol 3-phosphate + Acyl-CoA (R02241, EC 2.3.1.51). Catalysed by 1-acyl-sn-glycerol-3-phosphate acyltransferase: Tmath_1199, Tmath_1869.
* Glycerone phosphate => sn-Glycerol 1-phosphate. sn-Glycerol 1-phosphate + NAD+ <=> Glycerone phosphate + NADH + H+ (R05679, EC 1.1.1.261). Catalysed by glycerol-1-phosphate dehydrogenase [NAD(P)+]: Tmath_1683.
* 2,3-Bis-(O-geranylgeranyl)-sn-glycerol 1-phosphate => 2,3-Bis-(O-phytanyl)-sn-glycerol 1-phosphate. 2,3-Bis-(O-phytanyl)-sn-glycerol 1-phosphate + 8 NAD+ <=> 2,3-Bis-(O-geranylgeranyl)-sn-glycerol 1-phosphate + 8 NADH + 8 H+ (R10325, EC 1.3.1.101). Catalysed by digeranylgeranylglycerophospholipid reductase: Tmath_0322, Tmath_0323.
* 2,3-Bis-(O-geranylgeranyl)-sn-glycerol 1-phosphate => 2,3-Bis-(O-phytanyl)-sn-glycerol 1-phosphate. 2,3-Bis-(O-phytanyl)-sn-glycerol 1-phosphate + 8 NADP+ <=> 2,3-Bis-(O-geranylgeranyl)-sn-glycerol 1-phosphate + 8 NADPH + 8 H+ (R10326, EC 1.3.1.101). Catalysed by digeranylgeranylglycerophospholipid reductase: Tmath_0322, Tmath_0323.
* 2,3-Bis-(O-geranylgeranyl)-sn-glycerol 1-phosphate => 2,3-Bis-(O-phytanyl)-sn-glycerol 1-phosphate. 2,3-Bis-(O-phytanyl)-sn-glycerol 1-phosphate + Acceptor <=> 2,3-Bis-(O-geranylgeranyl)-sn-glycerol 1-phosphate + Reduced acceptor (R10331, EC 1.3.7.11). Catalysed by digeranylgeranylglycerophospholipid reductase: Tmath_0322, Tmath_0323.
* Glycerone phosphate => sn-Glycerol 1-phosphate. sn-Glycerol 1-phosphate + NADP+ <=> Glycerone phosphate + NADPH + H+ (R05680, EC 1.1.1.261). Catalysed by glycerol-1-phosphate dehydrogenase [NAD(P)+]: Tmath_1683.
* sn-Glycerol 3-phosphate <=> Glycerone phosphate. sn-Glycerol 3-phosphate + NADP+ <=> Glycerone phosphate + NADPH + H+ (R00844, EC 1.1.1.94). Catalysed by glycerol-3-phosphate dehydrogenase (NAD(P)+): Tmath_1445.
* sn-Glycerol 3-phosphate <=> Glycerone phosphate. sn-Glycerol 3-phosphate + FAD <=> Glycerone phosphate + FADH2 (R00848, EC 1.1.5.3). Catalysed by glycerol-3-phosphate dehydrogenase: Tmath_1780.
* sn-Glycerol 3-phosphate => 1-Acyl-sn-glycerol 3-phosphate. Acyl phosphate + sn-Glycerol 3-phosphate <=> 1-Acyl-sn-glycerol 3-phosphate + Orthophosphate (R12241, EC 2.3.1.275). Catalysed by acyl phosphate:glycerol-3-phosphate acyltransferase: Tmath_1446, Tmath_1582.
* CDP-diacylglycerol => Phosphatidylglycerophosphate. CDP-diacylglycerol + sn-Glycerol 3-phosphate <=> CMP + Phosphatidylglycerophosphate (R01801, EC 2.7.8.5). Catalysed by CDP-diacylglycerol---glycerol-3-phosphate 3-phosphatidyltransferase: Tmath_1222.
* Phosphatidylglycerophosphate => Phosphatidylglycerol. Phosphatidylglycerophosphate + H2O <=> Phosphatidylglycerol + Orthophosphate (R02029, EC 3.1.3.27). Catalysed by phosphatidylglycerophosphatase: Tmath_1109.
* CDP-diacylglycerol + Phosphatidylglycerol => Cardiolipin. Phosphatidylglycerol + CDP-diacylglycerol <=> Cardiolipin + CMP (R02030, EC 2.7.8.41). Catalysed by cardiolipin synthase (CMP-forming): Tmath_0777.
